Organism: Terasakiella magnetica. Proteins placed by automatic annotation (unreviewed entries).

Sub-pathway: UDP-N-acetyl-alpha-D-glucosamine from N-acetyl-alpha-D-glucosamine 1-phosphate
Step 1 of 1: UDP-N-acetylglucosamine diphosphorylase (EC 2.7.7.23); glucosamine-1-phosphate N-acetyltransferase (EC 2.3.1.157). Genes: glmU (MTBPR1_90134, A0A1C3RLX2)
  N-acetyl-alpha-D-glucosamine 1-phosphate + UTP + H(+) = UDP-N-acetyl-alpha-D-glucosamine + diphosphate [RHEA:13509]
  alpha-D-glucosamine 1-phosphate + acetyl-CoA = N-acetyl-alpha-D-glucosamine 1-phosphate + CoA + H(+) [RHEA:13725]

Pathway: UDP-N-acetyl-alpha-D-glucosamine biosynthesis (nucleotide-sugar biosynthesis) in Terasakiella magnetica.
